L-tryptophan degradation via kynurenine pathway in Halobacillus faecis

Class: Amino-acid degradation. Proteins placed by automatic annotation (unreviewed entries).

Sub-pathway: L-kynurenine from L-tryptophan
Step 1 of 2: tryptophan 2,3-dioxygenase (EC 1.13.11.11). Genes: kynA (HFA01_16750, A0A511WT40)
  L-tryptophan + O2 = N-formyl-L-kynurenine [RHEA:24536]
Step 2 of 2: arylformamidase (EC 3.5.1.9). Genes: kynB (HFA01_17110, A0A511WQN3)
  N-formyl-L-kynurenine + H2O = L-kynurenine + formate + H(+) [RHEA:13009]
